O-Antigen nucleotide sugar biosynthesis - Oryzias latipes (Japanese medaka)
KEGG pathway ola00541
Organism: Oryzias latipes (Japanese medaka) (Eukaryotes > Animals > Fishes > other Teleostei)
Derived from the reference map by orthology, which does not show that the pathway is active here.
Class: Metabolism > Glycan biosynthesis and metabolism

## CMP-Neu5Ac/Neu5Gc biosynthesis, animals, UDP-GlcNAc => CMP-Neu5Ac => CMP-Neu5Gc (module M00955, complete in this genome)
Step 1: UDP-N-acetyl-alpha-D-glucosamine => N-Acetyl-D-mannosamine. UDP-N-acetyl-alpha-D-glucosamine + H2O <=> N-Acetyl-D-mannosamine + UDP (R00414, EC 3.2.1.183). Catalysed by bifunctional UDP-N-acetylglucosamine 2-epimerase / N-acetylmannosamine kinase: gne (101166451).
Step 2: N-Acetyl-D-mannosamine => N-Acetyl-D-mannosamine 6-phosphate. ATP + N-Acetyl-D-mannosamine <=> ADP + N-Acetyl-D-mannosamine 6-phosphate (R02705, EC 2.7.1.60). Catalysed by bifunctional UDP-N-acetylglucosamine 2-epimerase / N-acetylmannosamine kinase: gne.
Step 3: N-Acetyl-D-mannosamine 6-phosphate <=> N-Acetylneuraminate 9-phosphate. N-Acetylneuraminate 9-phosphate + Orthophosphate <=> N-Acetyl-D-mannosamine 6-phosphate + Phosphoenolpyruvate + H2O (R04435, EC 2.5.1.56, 2.5.1.57). Catalysed by sialic acid synthase: nansa (101166198).
Step 4: N-Acetylneuraminate 9-phosphate => N-Acetylneuraminate. N-Acetylneuraminate 9-phosphate + H2O <=> N-Acetylneuraminate + Orthophosphate (R01805, EC 3.1.3.29). Catalysed by N-acylneuraminate-9-phosphatase: nanp (101159461).
Step 5: N-Acetylneuraminate <=> CMP-N-acetylneuraminate. CTP + N-Acetylneuraminate <=> Diphosphate + CMP-N-acetylneuraminate (R01117, EC 2.7.7.43). Catalysed by N-acylneuraminate/3-deoxy-D-glycero-D-galacto-nononate cytidylyltransferase: cmasa (101175534).
Step 6: CMP-N-acetylneuraminate => CMP-N-glycoloylneuraminate. Reaction R01115. No gene is listed for this step.

## GDP-L-Fuc biosynthesis, GDP-Man => GDP-L-Fuc (module M01016, complete in this genome)
Step 1: GDP-mannose => GDP-4-dehydro-6-deoxy-D-mannose. GDP-mannose <=> GDP-4-dehydro-6-deoxy-D-mannose + H2O (R00888, EC 4.2.1.47). Catalysed by GDPmannose 4,6-dehydratase: gmds (101160546).
Step 2: GDP-4-dehydro-6-deoxy-D-mannose => GDP-L-fucose. GDP-L-fucose + NADP+ <=> GDP-4-dehydro-6-deoxy-D-mannose + NADPH + H+ (R05692, EC 1.1.1.271). Catalysed by GDP-L-fucose synthase: tsta3 (101160059).

## Further reactions
- UDP-glucose => UDP-glucuronate. UDP-glucose + H2O + 2 NAD+ <=> UDP-glucuronate + 2 NADH + 2 H+ (R00286, EC 1.1.1.22). Catalysed by UDPglucose 6-dehydrogenase: ugdh (101166190).
- dTDP-glucose => dTDP-4-oxo-6-deoxy-D-glucose. dTDP-glucose <=> dTDP-4-oxo-6-deoxy-D-glucose + H2O (R06513, EC 4.2.1.46). Catalysed by dTDP-glucose 4,6-dehydratase: tgds (101172787).
- D-Mannose 6-phosphate => 3-Deoxy-D-glycero-D-galacto-non-2-ulopyranosonate 9-phosphate. Phosphoenolpyruvate + D-Mannose 6-phosphate + H2O <=> 3-Deoxy-D-glycero-D-galacto-non-2-ulopyranosonate 9-phosphate + Orthophosphate (R11439, EC 2.5.1.132). Catalysed by sialic acid synthase: nansa.
- 3-Deoxy-D-glycero-D-galacto-non-2-ulopyranosonate => CMP-3-deoxy-D-glycero-D-galacto-non-2-ulopyranosonate. CTP + 3-Deoxy-D-glycero-D-galacto-non-2-ulopyranosonate <=> Diphosphate + CMP-3-deoxy-D-glycero-D-galacto-non-2-ulopyranosonate (R11441, EC 2.7.7.92). Catalysed by N-acylneuraminate/3-deoxy-D-glycero-D-galacto-nononate cytidylyltransferase: cmasa.
- D-Mannose 1-phosphate <=> GDP-mannose. GTP + D-Mannose 1-phosphate <=> Diphosphate + GDP-mannose (R00885, EC 2.7.7.13). Catalysed by mannose-1-phosphate guanylyltransferase: gmppaa (101154855), gmppb (101163000).
- N-Glycoloyl-neuraminate <=> CMP-N-glycoloylneuraminate. CTP + N-Glycoloyl-neuraminate <=> Diphosphate + CMP-N-glycoloylneuraminate (R04215, EC 2.7.7.43). Catalysed by N-acylneuraminate/3-deoxy-D-glycero-D-galacto-nononate cytidylyltransferase: cmasa.
- Ferricytochrome b5 => Ferrocytochrome b5. NADH + 2 Ferricytochrome b5 <=> NAD+ + 2 Ferrocytochrome b5 + H+ (R00100, EC 1.6.2.2). Catalysed by cytochrome-b5 reductase: cyb5r2 (101158817), cyb5r4 (101173088), 101175543.
- N-Acetylneuraminate => N-Acetyl-D-mannosamine. N-Acetylneuraminate <=> N-Acetyl-D-mannosamine + Pyruvate (R01811, EC 4.1.3.3). Catalysed by N-acetylneuraminate lyase: npl (101168031).
- D-Glucose 1-phosphate <=> UDP-glucose. UTP + D-Glucose 1-phosphate <=> Diphosphate + UDP-glucose (R00289, EC 2.7.7.9). Catalysed by UTP--glucose-1-phosphate uridylyltransferase: ugp2b (101168232), 101169415.
- N-Acetyl-alpha-D-glucosamine 1-phosphate => UDP-N-acetyl-alpha-D-glucosamine. UTP + N-Acetyl-alpha-D-glucosamine 1-phosphate <=> Diphosphate + UDP-N-acetyl-alpha-D-glucosamine (R00416, EC 2.7.7.23). Catalysed by UDP-N-acetylglucosamine/UDP-N-acetylgalactosamine diphosphorylase: uap1 (101158685), uap1l1 (101171264).

## Modules complete in this genome
- CMP-Neu5Ac/Neu5Gc biosynthesis, animals, UDP-GlcNAc => CMP-Neu5Ac => CMP-Neu5Gc (M00955)
- GDP-L-Fuc biosynthesis, GDP-Man => GDP-L-Fuc (M01016)
